Organism: Paludibacter jiangxiensis. Proteins placed by automatic annotation (unreviewed entries).

Sub-pathway: UMP from uridine
Step 1 of 1: uridine/cytidine kinase (EC 2.7.1.48). Genes: udk (PJIAN_4160, A0A171AEY8)
  cytidine + ATP = CMP + ADP + H(+) [RHEA:24674]
  uridine + ATP = UMP + ADP + H(+) [RHEA:16825]

Pathway: UMP biosynthesis via salvage pathway (pyrimidine metabolism) in Paludibacter jiangxiensis.
